Disease: spermatogenic failure 48
Species: Mus musculus
Database: Rat Genome Database disease ontology annotations
Description: A spermatogenic failure that is characterized by impaired spermatogenesis, primarily occurring at meiosis that has material basis in homozygous or compound heterozygous mutation in M1AP on chromosome 2p13.1.
Identifier: DOID:0112176
Synonyms: M1AP-related condition; SPGF48
Parent terms: is a autosomal recessive disease; is a spermatogenic failure; is a azoospermia
Evidence codes: ISO sequence orthology

Genes annotated directly (1):
- M1ap (meiosis 1 associated protein): ISO from OMIM; ISO from ClinVar PMID:25741868
